Organism: Trifolium pratense
Source: PlantRegMap
Method: promoter motif matches that lie in conserved elements or pass the FunTFBS conservation filter

Targets with a functional binding site (FunTFBS) (30):
Tp57577_TGAC_v2_gene5191, Tp57577_TGAC_v2_gene27938, Tp57577_TGAC_v2_gene10519, Tp57577_TGAC_v2_gene23398, Tp57577_TGAC_v2_gene19385, Tp57577_TGAC_v2_gene7837, Tp57577_TGAC_v2_gene12284, Tp57577_TGAC_v2_gene12432, Tp57577_TGAC_v2_gene17186, Tp57577_TGAC_v2_gene27347, Tp57577_TGAC_v2_gene37910, Tp57577_TGAC_v2_gene17284, Tp57577_TGAC_v2_gene4465, Tp57577_TGAC_v2_gene27913, Tp57577_TGAC_v2_gene25626, Tp57577_TGAC_v2_gene27970, Tp57577_TGAC_v2_gene33620, Tp57577_TGAC_v2_gene33695, Tp57577_TGAC_v2_gene14340, Tp57577_TGAC_v2_gene38920, Tp57577_TGAC_v2_gene27934, Tp57577_TGAC_v2_gene22701, Tp57577_TGAC_v2_gene15262, Tp57577_TGAC_v2_gene37595, Tp57577_TGAC_v2_gene18529,
Tp57577_TGAC_v2_gene23572, Tp57577_TGAC_v2_gene1853, Tp57577_TGAC_v2_gene16253, Tp57577_TGAC_v2_gene21679, Tp57577_TGAC_v2_gene35797

Targets with a motif in a conserved element (103):
Tp57577_TGAC_v2_gene3599, Tp57577_TGAC_v2_gene25869, Tp57577_TGAC_v2_gene38325, Tp57577_TGAC_v2_gene12559, Tp57577_TGAC_v2_gene36662, Tp57577_TGAC_v2_gene25575, Tp57577_TGAC_v2_gene1639, Tp57577_TGAC_v2_gene10692, Tp57577_TGAC_v2_gene7988, Tp57577_TGAC_v2_gene8550, Tp57577_TGAC_v2_gene5718, Tp57577_TGAC_v2_gene11955, Tp57577_TGAC_v2_gene26722, Tp57577_TGAC_v2_gene5908, Tp57577_TGAC_v2_gene25649, Tp57577_TGAC_v2_gene5249, Tp57577_TGAC_v2_gene14732, Tp57577_TGAC_v2_gene32896, Tp57577_TGAC_v2_gene4541, Tp57577_TGAC_v2_gene7662, Tp57577_TGAC_v2_gene39170, Tp57577_TGAC_v2_gene17306, Tp57577_TGAC_v2_gene6805, Tp57577_TGAC_v2_gene1461, Tp57577_TGAC_v2_gene24630,
Tp57577_TGAC_v2_gene37023, Tp57577_TGAC_v2_gene30075, Tp57577_TGAC_v2_gene38662, Tp57577_TGAC_v2_gene17591, Tp57577_TGAC_v2_gene2282, Tp57577_TGAC_v2_gene9147, Tp57577_TGAC_v2_gene3314, Tp57577_TGAC_v2_gene6443, Tp57577_TGAC_v2_gene37939, Tp57577_TGAC_v2_gene9569, Tp57577_TGAC_v2_gene31114, Tp57577_TGAC_v2_gene23497, Tp57577_TGAC_v2_gene8875, Tp57577_TGAC_v2_gene35276, Tp57577_TGAC_v2_gene10656, Tp57577_TGAC_v2_gene36691, Tp57577_TGAC_v2_gene17933, Tp57577_TGAC_v2_gene6725, Tp57577_TGAC_v2_gene6837, Tp57577_TGAC_v2_gene14775, Tp57577_TGAC_v2_gene6308, Tp57577_TGAC_v2_gene1584, Tp57577_TGAC_v2_gene33983, Tp57577_TGAC_v2_gene6263, Tp57577_TGAC_v2_gene12600,
Tp57577_TGAC_v2_gene27784, Tp57577_TGAC_v2_gene38136, Tp57577_TGAC_v2_gene10675, Tp57577_TGAC_v2_gene19428, Tp57577_TGAC_v2_gene9532, Tp57577_TGAC_v2_gene32883, Tp57577_TGAC_v2_gene13684, Tp57577_TGAC_v2_gene17071, Tp57577_TGAC_v2_gene11231, Tp57577_TGAC_v2_gene7982, Tp57577_TGAC_v2_gene26279, Tp57577_TGAC_v2_gene13130, Tp57577_TGAC_v2_gene13029, Tp57577_TGAC_v2_gene12901, Tp57577_TGAC_v2_gene13384, Tp57577_TGAC_v2_gene33436, Tp57577_TGAC_v2_gene22327, Tp57577_TGAC_v2_gene15848, Tp57577_TGAC_v2_gene13634, Tp57577_TGAC_v2_gene1394, Tp57577_TGAC_v2_gene7959, Tp57577_TGAC_v2_gene19840, Tp57577_TGAC_v2_gene3639, Tp57577_TGAC_v2_gene11206, Tp57577_TGAC_v2_gene11575,
Tp57577_TGAC_v2_gene16932, Tp57577_TGAC_v2_gene30049, Tp57577_TGAC_v2_gene27401, Tp57577_TGAC_v2_gene3809, Tp57577_TGAC_v2_gene31935, Tp57577_TGAC_v2_gene23171, Tp57577_TGAC_v2_gene1087, Tp57577_TGAC_v2_gene15989, Tp57577_TGAC_v2_gene28707, Tp57577_TGAC_v2_gene3540, Tp57577_TGAC_v2_gene12023, Tp57577_TGAC_v2_gene39113, Tp57577_TGAC_v2_gene7966, Tp57577_TGAC_v2_gene26295, Tp57577_TGAC_v2_gene5726, Tp57577_TGAC_v2_gene9476, Tp57577_TGAC_v2_gene1426, Tp57577_TGAC_v2_gene35414, Tp57577_TGAC_v2_gene16112, Tp57577_TGAC_v2_gene14986, Tp57577_TGAC_v2_gene35275, Tp57577_TGAC_v2_gene1519, Tp57577_TGAC_v2_gene30048, Tp57577_TGAC_v2_gene28814, Tp57577_TGAC_v2_gene18231,
Tp57577_TGAC_v2_gene10446, Tp57577_TGAC_v2_gene33476, Tp57577_TGAC_v2_gene13501

Regulon: Tp57577_TGAC_v2_gene18212 targets
